Organism: Vigna angularis
Source: PlantRegMap
Method: promoter motif matches that lie in conserved elements or pass the FunTFBS conservation filter

Targets with a functional binding site (FunTFBS) (11):
Vang05g08900, Vang0010ss00340, Vang0733s00020, Vang03g02390, Vang0010ss02630, Vang01g06920, Vang0062ss00680, Vang02g02550, Vang0172s00040, Vang08g03510, Vang0045ss00960

Targets with a motif in a conserved element (59):
Vang06g18850, Vang0057s00220, Vang06g04480, Vang03g08490, Vang0084s00480, Vang0184s00070, Vang02g06420, Vang0273s00040, Vang06g08180, Vang06g02320, Vang01g13350, Vang06g04490, Vang0878s00010, Vang02g10960, Vang05g02020, Vang04g01620, Vang02g07340, Vang06g18370, Vang04g16110, Vang0718s00030, Vang01g06770, Vang04g14530, Vang0997s00020, Vang0045ss01480, Vang06g05950,
Vang0010ss03010, Vang01g06000, Vang01g05260, Vang02g08070, Vang10g05110, Vang05g02760, Vang03g11240, Vang03g01990, Vang05g06510, Vang03g10460, Vang1186s00010, Vang0733s00040, Vang08g04110, Vang06g02480, Vang06g07510, Vang05g07130, Vang02g11040, Vang0541s00040, Vang07g00700, Vang04g08350, Vang10g01270, Vang04g06990, Vang11g06360, Vang06g10950, Vang11g17800,
Vang0112s00090, Vang06g18470, Vang01g16090, Vang0996s00020, Vang05g01640, Vang07g04010, Vang09g07580, Vang0121s00080, Vang06g25780

Regulon: Vang10g01570 targets
